A KEGG organism pathway
Organism: Marinomonas mediterranea (Prokaryotes > Bacteria > other Gammaproteobacteria > Marinomonas)
Genes are placed on KEGG's reference pathway by orthology. The organism may not use every step.

[Reaction sequence 1]
1. GTP => 2,5-Diamino-6-(5-phospho-D-ribosylamino)pyrimidin-4(3H)-one. GTP + 4 H2O <=> Formate + 2,5-Diamino-6-(5-phospho-D-ribosylamino)pyrimidin-4(3H)-one + 2 Orthophosphate (R00425, EC 3.5.4.25). Catalysed by GTP cyclohydrolase II: Marme_2059; 3,4-dihydroxy 2-butanone 4-phosphate synthase / GTP cyclohydrolase II: Marme_0499.
2. 2,5-Diamino-6-(5-phospho-D-ribosylamino)pyrimidin-4(3H)-one => 5-Amino-6-(5'-phosphoribosylamino)uracil. 2,5-Diamino-6-(5-phospho-D-ribosylamino)pyrimidin-4(3H)-one + H2O <=> 5-Amino-6-(5'-phosphoribosylamino)uracil + Ammonia (R03459, EC 3.5.4.26). Catalysed by diaminohydroxyphosphoribosylaminopyrimidine deaminase / 5-amino-6-(5-phosphoribosylamino)uracil reductase: Marme_0498.
3. 5-Amino-6-(5'-phosphoribosylamino)uracil => 5-Amino-6-(5'-phospho-D-ribitylamino)uracil. 5-Amino-6-(5'-phospho-D-ribitylamino)uracil + NADP+ <=> 5-Amino-6-(5'-phosphoribosylamino)uracil + NADPH + H+ (R03458, EC 1.1.1.193). Catalysed by diaminohydroxyphosphoribosylaminopyrimidine deaminase / 5-amino-6-(5-phosphoribosylamino)uracil reductase: Marme_0498.
4. 5-Amino-6-(5'-phospho-D-ribitylamino)uracil => 5-Amino-6-(1-D-ribitylamino)uracil. 5-Amino-6-(5'-phospho-D-ribitylamino)uracil + H2O <=> 5-Amino-6-(1-D-ribitylamino)uracil + Orthophosphate (R07280, EC 3.1.3.104). Catalysed by FMN hydrolase / 5-amino-6-(5-phospho-D-ribitylamino)uracil phosphatase: Marme_2947.
5. New starting compound: D-Ribulose 5-phosphate => L-3,4-Dihydroxybutan-2-one 4-phosphate. D-Ribulose 5-phosphate <=> L-3,4-Dihydroxybutan-2-one 4-phosphate + Formate (R07281, EC 4.1.99.12). Catalysed by 3,4-dihydroxy 2-butanone 4-phosphate synthase / GTP cyclohydrolase II: Marme_0499.
6. 5-Amino-6-(1-D-ribitylamino)uracil + L-3,4-Dihydroxybutan-2-one 4-phosphate => 6,7-Dimethyl-8-(D-ribityl)lumazine. 5-Amino-6-(1-D-ribitylamino)uracil + L-3,4-Dihydroxybutan-2-one 4-phosphate <=> 6,7-Dimethyl-8-(D-ribityl)lumazine + 2 H2O + Orthophosphate (R04457, EC 2.5.1.78). Catalysed by 6,7-dimethyl-8-ribityllumazine synthase: Marme_0500, Marme_1272.
7. 6,7-Dimethyl-8-(D-ribityl)lumazine => Riboflavin. 2 6,7-Dimethyl-8-(D-ribityl)lumazine <=> Riboflavin + 5-Amino-6-(1-D-ribitylamino)uracil (R00066, EC 2.5.1.9). Catalysed by riboflavin synthase: Marme_1111.
8. Riboflavin => FMN. ATP + Riboflavin <=> ADP + FMN (R00549, EC 2.7.1.26). Catalysed by riboflavin kinase / FMN adenylyltransferase: Marme_0296.
9. FMN => FAD. ATP + FMN <=> Diphosphate + FAD (R00161, EC 2.7.7.2). Catalysed by riboflavin kinase / FMN adenylyltransferase: Marme_0296.

[Further reactions]
* FMN => Riboflavin. FMN + H2O <=> Riboflavin + Orthophosphate (R00548, EC 3.1.3.102). Catalysed by FMN hydrolase / 5-amino-6-(5-phospho-D-ribitylamino)uracil phosphatase: Marme_2947.
* FMN => Reduced FMN. Reduced FMN + NAD+ <=> FMN + NADH + H+ (R05705, EC 1.5.1.36). Catalysed by flavin-dependent trigonelline monooxygenase, reductase component: Marme_2435.
* Reduced FMN => Dimethylbenzimidazole. Reduced FMN + Oxygen <=> Dimethylbenzimidazole + D-Erythrose 4-phosphate + H2O (R09083, EC 1.13.11.79). Catalysed by 5,6-dimethylbenzimidazole synthase: Marme_3143.
* FAD => FADH2. FADH2 + NAD+ <=> FAD + NADH + H+ (R09748, EC 1.5.1.36). Catalysed by flavin-dependent trigonelline monooxygenase, reductase component: Marme_2435.
* Dimethylallyl diphosphate => Dimethylallyl phosphate. Dimethylallyl diphosphate + H2O <=> Dimethylallyl phosphate + Orthophosphate (R12896, EC 3.6.1.-). Catalysed by ADP-ribose diphosphatase: Marme_3339.

[Compounds on the reference map, across all species]
FAD; GTP; FMN; D-Ribulose 5-phosphate; Dimethylallyl diphosphate; Riboflavin; Ribitol; Reduced riboflavin; 5-Amino-6-(5'-phosphoribosylamino)uracil; 2,5-Diamino-6-(5-phospho-D-ribosylamino)pyrimidin-4(3H)-one; FADH2; Prenol; Lumichrome; Reduced FMN; Dimethylbenzimidazole; 6,7-Dimethyl-8-(D-ribityl)lumazine; 5-Amino-6-(5'-phospho-D-ribitylamino)uracil; 5-Amino-6-(1-D-ribitylamino)uracil; 7-Hydroxy-6-methyl-8-ribityllumazine; L-3,4-Dihydroxybutan-2-one 4-phosphate; 2-Amino-5-formylamino-6-(5-phospho-D-ribosylamino)pyrimidin-4(3H)-one; 2,5-Diamino-6-(5-phospho-D-ribitylamino)pyrimidin-4(3H)-one; Dimethylallyl phosphate; Prenylated FMNH2

The pathway described above: Riboflavin metabolism - Marinomonas mediterranea
KEGG pathway mme00740
Class: Metabolism > Metabolism of cofactors and vitamins

[Modules complete in this genome]
* Riboflavin biosynthesis, plants and bacteria, GTP => riboflavin/FMN/FAD (M00125)

[Related pathways]
* Pentose phosphate pathway; Pentose and glucuronate interconversions; Purine metabolism; Porphyrin metabolism; Terpenoid backbone biosynthesis
